# Lysine biosynthesis - Mycolicibacterium alvei
KEGG pathway malv00300
Organism: Mycolicibacterium alvei (Prokaryotes > Bacteria > Actinomycetota > Mycolicibacterium)
Projected from a reference pathway through KEGG orthologs, so not all of it need apply to this organism.
Only part of this genome's gene assignments is listed here.
Class: Metabolism > Amino acid metabolism

Lysine biosynthesis, succinyl-DAP pathway, aspartate => lysine (module M00016, complete in this genome):
1) L-Aspartate => 4-Phospho-L-aspartate. ATP + L-Aspartate <=> ADP + 4-Phospho-L-aspartate (R00480, EC 2.7.2.4). Catalysed by aspartate kinase: ask (MALV_39850).
2) 4-Phospho-L-aspartate => L-Aspartate 4-semialdehyde. L-Aspartate 4-semialdehyde + Orthophosphate + NADP+ <=> 4-Phospho-L-aspartate + NADPH + H+ (R02291, EC 1.2.1.11). Catalysed by aspartate-semialdehyde dehydrogenase: asd (MALV_39860).
3) L-Aspartate 4-semialdehyde => (2S,4S)-4-Hydroxy-2,3,4,5-tetrahydrodipicolinate. L-Aspartate 4-semialdehyde + Pyruvate <=> (2S,4S)-4-Hydroxy-2,3,4,5-tetrahydrodipicolinate + H2O (R10147, EC 4.3.3.7). Catalysed by 4-hydroxy-tetrahydrodipicolinate synthase: dapA (MALV_13140), MALV_16990, MALV_18770.
4) (2S,4S)-4-Hydroxy-2,3,4,5-tetrahydrodipicolinate => 2,3,4,5-Tetrahydrodipicolinate. 2,3,4,5-Tetrahydrodipicolinate + NAD+ + H2O <=> (2S,4S)-4-Hydroxy-2,3,4,5-tetrahydrodipicolinate + NADH + H+ (R04198, EC 1.17.1.8). Catalysed by 4-hydroxy-tetrahydrodipicolinate reductase: dapB_3 (MALV_13360), dapB_4 (MALV_30230). Alternatively: 2,3,4,5-Tetrahydrodipicolinate + NADP+ + H2O <=> (2S,4S)-4-Hydroxy-2,3,4,5-tetrahydrodipicolinate + NADPH + H+ (R04199, EC 1.17.1.8). Catalysed by 4-hydroxy-tetrahydrodipicolinate reductase: dapB_3, dapB_4.
5) 2,3,4,5-Tetrahydrodipicolinate => N-Succinyl-2-L-amino-6-oxoheptanedioate. Succinyl-CoA + 2,3,4,5-Tetrahydrodipicolinate + H2O <=> CoA + N-Succinyl-2-L-amino-6-oxoheptanedioate (R04365, EC 2.3.1.117). Catalysed by 2,3,4,5-tetrahydropyridine-2,6-dicarboxylate N-succinyltransferase: dapD (MALV_49600).
6) N-Succinyl-2-L-amino-6-oxoheptanedioate <=> N-Succinyl-LL-2,6-diaminoheptanedioate. N-Succinyl-LL-2,6-diaminoheptanedioate + 2-Oxoglutarate <=> N-Succinyl-2-L-amino-6-oxoheptanedioate + L-Glutamate (R04475, EC 2.6.1.17). Catalysed by acetylornithine/N-succinyldiaminopimelate aminotransferase: argD (MALV_04850); N-succinyldiaminopimelate aminotransferase: MALV_44600.
7) N-Succinyl-LL-2,6-diaminoheptanedioate => LL-2,6-Diaminoheptanedioate. N-Succinyl-LL-2,6-diaminoheptanedioate + H2O <=> Succinate + LL-2,6-Diaminoheptanedioate (R02734, EC 3.5.1.18). Catalysed by succinyl-diaminopimelate desuccinylase: dapE (MALV_49610).
8) LL-2,6-Diaminoheptanedioate <=> meso-2,6-Diaminoheptanedioate (R02735, EC 5.1.1.7). Catalysed by diaminopimelate epimerase: dapF (MALV_12690).
9) meso-2,6-Diaminoheptanedioate => L-Lysine. meso-2,6-Diaminoheptanedioate <=> L-Lysine + CO2 (R00451, EC 4.1.1.20). Catalysed by diaminopimelate decarboxylase: lysA_1 (MALV_47160), lysA_2 (MALV_50900).

Further reactions:
2-Oxoadipate <=> L-2-Aminoadipate. L-2-Aminoadipate + 2-Oxoglutarate <=> 2-Oxoadipate + L-Glutamate (R01939, EC 2.6.1.39). Catalysed by 2-aminoadipate transaminase: MALV_14660.
meso-2,6-Diaminoheptanedioate => UDP-N-acetylmuramoyl-L-alanyl-gamma-D-glutamyl-meso-2,6-diaminopimelate. ATP + UDP-N-acetylmuramoyl-L-alanyl-D-glutamate + meso-2,6-Diaminoheptanedioate <=> ADP + Orthophosphate + UDP-N-acetylmuramoyl-L-alanyl-gamma-D-glutamyl-meso-2,6-diaminopimelate (R02788, EC 6.3.2.13). Catalysed by UDP-N-acetylmuramoyl-L-alanyl-D-glutamate--2,6-diaminopimelate ligase: murE (MALV_03240).
UDP-N-acetylmuramoyl-L-alanyl-gamma-D-glutamyl-meso-2,6-diaminopimelate => UDP-N-acetylmuramoyl-L-alanyl-D-glutamyl-6-carboxy-L-lysyl-D-alanyl-D-alanine. ATP + UDP-N-acetylmuramoyl-L-alanyl-gamma-D-glutamyl-meso-2,6-diaminopimelate + D-Alanyl-D-alanine <=> ADP + Orthophosphate + UDP-N-acetylmuramoyl-L-alanyl-D-glutamyl-6-carboxy-L-lysyl-D-alanyl-D-alanine (R04617, EC 6.3.2.10). Catalysed by UDP-N-acetylmuramoyl-tripeptide--D-alanyl-D-alanine ligase: murF (MALV_03250).
L-Homoserine <=> L-Aspartate 4-semialdehyde. L-Homoserine + NAD+ <=> L-Aspartate 4-semialdehyde + NADH + H+ (R01773, EC 1.1.1.3). Catalysed by homoserine dehydrogenase: MALV_50910.
L-Homoserine <=> L-Aspartate 4-semialdehyde. L-Homoserine + NADP+ <=> L-Aspartate 4-semialdehyde + NADPH + H+ (R01775, EC 1.1.1.3). Catalysed by homoserine dehydrogenase: MALV_50910.

Modules complete in this genome:
Lysine biosynthesis, succinyl-DAP pathway, aspartate => lysine (M00016)
